Hippo signaling pathway - multiple species - Aethina tumida (small hive beetle)
KEGG pathway atd04392
Organism: Aethina tumida (small hive beetle) (Eukaryotes > Animals > Insects > Coleoptera)
Projected from a reference pathway through KEGG orthologs, so not all of it need apply to this organism.
Class: Environmental Information Processing > Signal transduction

Interactions and regulation (reference wiring, genes placed by orthology)
* Key: -> activation, -| inhibition, => induced expression, =| repressed expression, --- binding, -+- dissociation, ..> indirect effect, -/- lost interaction, ... state change.
* ds -> the complex of kibra + Mer (indirect effect)
* ft -> the complex of kibra + Mer (indirect effect)
* 109598240 [CSNK1E] -> the complex of kibra + Mer (indirect effect)
* kibra -> sav (indirect effect)
* jub -| sav; wts
* wts -| yki (phosphorylation)
* yki --- scalloped
* ds -> the complex of kibra + Mer + ex (indirect effect)
* ft -> the complex of kibra + Mer + ex (indirect effect)
* 109598240 [CSNK1E] -> the complex of kibra + Mer + ex (indirect effect)
* kibra -> sav (indirect effect)
* wts -| yki

Genes
* mats (109598268): MOB kinase activator 1 [K06685]
* wts (109599635): serine/threonine-protein kinase Warts [K08791; EC 2.7.11.1]
* 109598240: casein kinase I isoform X1 [K08960; EC 2.7.11.1]
* scalloped (109603448): transcriptional enhancer factor [K09448]
* Rassf (109601827): Ras association domain-containing protein 2/4 [K09851]
* ds (109604222): protocadherin-16/23 [K16507]
* ft (109609384): protocadherin Fat 4 [K16669]
* jub (109596888): LIM domain-containing protein [K16682]
* ex (109597143): protein expanded [K16683]
* Mer (109602751): merlin [K16684]
* kibra (109604808): protein KIBRA [K16685]
* sav (109609327): scaffold protein salvador [K16686]
* yki (109601635): transcriptional coactivator YAP1 [K16687]
